Tetrahydrofolate interconversion in Protaetiibacter larvae

Class: One-carbon metabolism. Proteins placed by automatic annotation (unreviewed entries).

Member: glycine hydroxymethyltransferase (EC 2.1.2.1). Genes: glyA (FLP23_04495, A0A5C1Y6C3)
  (6R)-5,10-methylene-5,6,7,8-tetrahydrofolate + glycine + H2O = (6S)-5,6,7,8-tetrahydrofolate + L-serine [RHEA:15481]
Member: methylenetetrahydrofolate reductase (NADH) (EC 1.5.1.54); methylenetetrahydrofolate reductase [NAD(P)H] (EC 1.5.1.20). Genes: FLP23_07555 (A0A5C1YAF2)
  (6S)-5-methyl-5,6,7,8-tetrahydrofolate + NAD(+) = (6R)-5,10-methylene-5,6,7,8-tetrahydrofolate + NADH + H(+) [RHEA:19821]
Member: methenyltetrahydrofolate cyclohydrolase (EC 3.5.4.9); methylenetetrahydrofolate dehydrogenase (NADP(+)) (EC 1.5.1.5). Genes: folD (FLP23_04500, A0A5C1Y8W9)
  (6R)-5,10-methenyltetrahydrofolate + H2O = (6R)-10-formyltetrahydrofolate + H(+) [RHEA:23700]
  (6R)-5,10-methylene-5,6,7,8-tetrahydrofolate + NADP(+) = (6R)-5,10-methenyltetrahydrofolate + NADPH [RHEA:22812]
